Organism: Sorghum bicolor
Source: SorghumCyc 1.0.1 (computationally predicted pathway/genome database)

Reaction steps:
1. dihydrozeatin-9-N-glucoside + UDP-D-glucose => dihydrozeatin-9-N-glucoside-O-glucoside + UDP (EC 2.4.1.-)
   enzyme: UDP-glycosyltransferase, encoded by Sb10g031040.2 (SB10G031040.2), Sb10g031040.1 (SB10G031040.1), Sb10g028810.1 (SB10G028810.1), Sb10g028495.1 (SB10G028495.1), Sb10g025750.1 (SB10G025750.1), Sb10g023120.1 (SB10G023120.1), Sb10g023110.1 (SB10G023110.1), Sb10g023070.1 (SB10G023070.1), Sb10g023060.1 (SB10G023060.1), Sb10g023050.1 (SB10G023050.1), Sb10g010343.1 (SB10G010343.1), Sb10g010340.1 (SB10G010340.1), Sb10g009990.1 (SB10G009990.1), Sb10g009800.1 (SB10G009800.1), Sb10g007920.1 (SB10G007920.1), Sb10g007710.1 (SB10G007710.1), Sb10g007700.1 (SB10G007700.1), Sb10g007060.1 (SB10G007060.1), Sb10g006330.3 (SB10G006330.3), Sb10g006330.2 (SB10G006330.2), Sb10g006330.1 (SB10G006330.1), Sb10g006140.1 (SB10G006140.1), Sb10g004240.1 (SB10G004240.1), Sb10g004230.1 (SB10G004230.1), Sb10g002150.1 (SB10G002150.1), Sb09g028320.2 (SB09G028320.2), Sb09g028320.1 (SB09G028320.1), Sb09g027760.1 (SB09G027760.1), Sb09g026740.1 (SB09G026740.1), Sb09g026310.1 (SB09G026310.1), Sb09g026300.1 (SB09G026300.1), Sb09g026280.1 (SB09G026280.1), Sb09g026270.1 (SB09G026270.1), Sb09g026260.1 (SB09G026260.1), Sb09g026250.1 (SB09G026250.1), Sb09g026240.1 (SB09G026240.1), Sb09g024190.1 (SB09G024190.1), Sb09g023700.1 (SB09G023700.1), Sb09g019210.1 (SB09G019210.1), Sb09g019010.1 (SB09G019010.1), Sb09g006910.1 (SB09G006910.1), Sb09g005510.1 (SB09G005510.1), Sb09g005380.1 (SB09G005380.1), Sb09g005360.1 (SB09G005360.1), Sb08g019890.1 (SB08G019890.1), Sb08g001100.1 (SB08G001100.1), Sb07g028920.1 (SB07G028920.1), Sb07g027910.1 (SB07G027910.1), Sb07g023550.1 (SB07G023550.1), Sb07g021090.1 (SB07G021090.1), Sb07g020120.1 (SB07G020120.1), Sb07g011880.1 (SB07G011880.1), Sb07g004510.1 (SB07G004510.1), Sb07g004500.1 (SB07G004500.1), Sb07g003850.1 (SB07G003850.1), Sb07g002470.1 (SB07G002470.1), Sb07g002380.1 (SB07G002380.1), Sb06g033023.1 (SB06G033023.1), Sb06g030880.1 (SB06G030880.1), Sb06g030820.1 (SB06G030820.1), Sb06g023060.1 (SB06G023060.1), Sb06g022950.1 (SB06G022950.1), Sb06g022940.1 (SB06G022940.1), Sb06g021900.1 (SB06G021900.1), Sb06g020440.1 (SB06G020440.1), Sb06g020400.1 (SB06G020400.1), Sb06g018490.1 (SB06G018490.1), Sb06g018460.1 (SB06G018460.1), Sb06g018240.1 (SB06G018240.1), Sb06g016250.1 (SB06G016250.1), Sb06g002180.1 (SB06G002180.1), Sb05g024890.1 (SB05G024890.1), Sb05g023250.1 (SB05G023250.1), Sb05g023240.1 (SB05G023240.1), Sb05g021920.1 (SB05G021920.1), Sb05g021880.1 (SB05G021880.1), Sb05g021870.1 (SB05G021870.1), Sb05g017280.1 (SB05G017280.1), Sb05g006070.1 (SB05G006070.1), Sb05g005890.1 (SB05G005890.1), Sb05g005880.1 (SB05G005880.1), Sb05g003730.1 (SB05G003730.1), Sb05g002710.1 (SB05G002710.1), Sb05g002700.1 (SB05G002700.1), Sb04g038410.1 (SB04G038410.1), Sb04g036240.1 (SB04G036240.1), Sb04g027470.1 (SB04G027470.1), Sb04g027460.1 (SB04G027460.1), Sb04g027420.1 (SB04G027420.1), Sb04g026870.1 (SB04G026870.1), Sb04g023930.1 (SB04G023930.1), Sb04g023920.1 (SB04G023920.1), Sb04g023530.1 (SB04G023530.1), Sb04g022040.1 (SB04G022040.1), Sb04g021390.1 (SB04G021390.1), Sb04g021026.1 (SB04G021026.1), Sb04g008700.1 (SB04G008700.1), Sb04g007230.1 (SB04G007230.1), Sb04g007220.1 (SB04G007220.1), Sb04g007210.1 (SB04G007210.1), Sb04g005960.1 (SB04G005960.1), Sb04g003400.1 (SB04G003400.1), Sb03g042560.1 (SB03G042560.1), Sb03g040840.1 (SB03G040840.1), Sb03g040830.1 (SB03G040830.1), Sb03g037450.1 (SB03G037450.1), Sb03g037440.1 (SB03G037440.1), Sb03g037420.1 (SB03G037420.1), Sb03g034410.2 (SB03G034410.2), Sb03g034410.1 (SB03G034410.1), Sb03g034130.1 (SB03G034130.1), Sb03g033890.1 (SB03G033890.1), Sb03g033880.1 (SB03G033880.1), Sb03g033870.1 (SB03G033870.1), Sb03g033840.1 (SB03G033840.1), Sb03g033833.1 (SB03G033833.1), Sb03g033830.1 (SB03G033830.1), Sb03g033810.1 (SB03G033810.1), Sb03g032050.1 (SB03G032050.1), Sb03g029080.1 (SB03G029080.1), Sb03g029070.1 (SB03G029070.1), Sb03g029060.1 (SB03G029060.1), Sb03g028200.1 (SB03G028200.1), Sb03g028190.1 (SB03G028190.1), Sb03g027870.1 (SB03G027870.1), Sb03g007940.1 (SB03G007940.1), Sb03g007430.1 (SB03G007430.1), Sb03g006410.1 (SB03G006410.1), Sb03g006390.1 (SB03G006390.1), Sb03g005340.1 (SB03G005340.1), Sb03g004160.1 (SB03G004160.1), Sb03g004150.1 (SB03G004150.1), Sb03g004140.1 (SB03G004140.1), Sb03g004130.1 (SB03G004130.1), Sb03g003760.1 (SB03G003760.1), Sb02g039670.1 (SB02G039670.1), Sb02g038860.1 (SB02G038860.1), Sb02g038560.2 (SB02G038560.2), Sb02g038560.1 (SB02G038560.1), Sb02g036220.1 (SB02G036220.1), Sb02g036210.1 (SB02G036210.1), Sb02g034170.1 (SB02G034170.1), Sb02g034160.1 (SB02G034160.1), Sb02g034150.1 (SB02G034150.1), Sb02g034140.1 (SB02G034140.1), Sb02g034130.1 (SB02G034130.1), Sb02g034120.1 (SB02G034120.1), Sb02g034110.1 (SB02G034110.1), Sb02g034100.1 (SB02G034100.1), Sb02g033580.1 (SB02G033580.1), Sb02g033570.1 (SB02G033570.1), Sb02g030370.1 (SB02G030370.1), Sb02g030060.1 (SB02G030060.1), Sb02g030050.1 (SB02G030050.1), Sb02g030040.1 (SB02G030040.1), Sb02g030030.1 (SB02G030030.1), Sb02g030020.1 (SB02G030020.1), Sb02g026040.1 (SB02G026040.1), Sb02g025070.1 (SB02G025070.1), Sb02g023640.1 (SB02G023640.1), Sb02g023632.1 (SB02G023632.1), Sb02g023380.1 (SB02G023380.1), Sb02g023370.1 (SB02G023370.1), Sb02g023360.1 (SB02G023360.1), Sb02g023350.1 (SB02G023350.1), Sb02g023340.1 (SB02G023340.1), Sb02g022260.1 (SB02G022260.1), Sb02g022240.1 (SB02G022240.1), Sb02g022230.1 (SB02G022230.1), Sb02g011220.1 (SB02G011220.1), Sb02g007260.1 (SB02G007260.1), Sb02g007150.1 (SB02G007150.1), Sb02g007140.1 (SB02G007140.1), Sb02g007110.1 (SB02G007110.1), Sb02g007100.1 (SB02G007100.1), Sb02g007090.1 (SB02G007090.1), Sb02g007080.1 (SB02G007080.1), Sb02g006660.1 (SB02G006660.1), Sb02g006340.1 (SB02G006340.1), Sb02g005940.1 (SB02G005940.1), Sb02g005913.1 (SB02G005913.1), Sb01g047230.1 (SB01G047230.1), Sb01g047220.1 (SB01G047220.1), Sb01g043140.1 (SB01G043140.1), Sb01g042870.2 (SB01G042870.2), Sb01g042870.1 (SB01G042870.1), Sb01g042390.1 (SB01G042390.1), Sb01g039910.1 (SB01G039910.1), Sb01g035890.1 (SB01G035890.1), Sb01g035800.1 (SB01G035800.1), Sb01g033180.1 (SB01G033180.1), Sb01g033060.1 (SB01G033060.1), Sb01g031560.1 (SB01G031560.1), Sb01g031540.1 (SB01G031540.1), Sb01g023280.1 (SB01G023280.1), Sb01g021110.1 (SB01G021110.1), Sb01g020920.1 (SB01G020920.1), Sb01g014390.1 (SB01G014390.1), Sb01g011390.1 (SB01G011390.1), Sb01g010900.1 (SB01G010900.1), Sb01g007640.1 (SB01G007640.1), Sb01g007630.1 (SB01G007630.1), Sb01g007620.1 (SB01G007620.1), Sb01g007610.1 (SB01G007610.1), Sb01g007600.1 (SB01G007600.1), Sb01g007590.1 (SB01G007590.1), Sb01g004580.1 (SB01G004580.1), Sb01g004570.1 (SB01G004570.1), Sb01g004560.1 (SB01G004560.1), Sb01g004100.1 (SB01G004100.1), Sb01g004090.1 (SB01G004090.1), Sb01g002890.1 (SB01G002890.1), Sb01g002870.1 (SB01G002870.1), Sb01g002860.1 (SB01G002860.1), Sb01g001220.1 (SB01G001220.1)
2. cis-zeatin + UDP-D-glucose => cis-zeatin-O-glucoside + UDP (EC 2.4.1.215)
   enzyme: UDP-glycosyltransferase, encoded by Sb10g031040.2 (SB10G031040.2), Sb10g031040.1 (SB10G031040.1), Sb10g028810.1 (SB10G028810.1), Sb10g028495.1 (SB10G028495.1), Sb10g025750.1 (SB10G025750.1), Sb10g023120.1 (SB10G023120.1), Sb10g023110.1 (SB10G023110.1), Sb10g023070.1 (SB10G023070.1), Sb10g023060.1 (SB10G023060.1), Sb10g023050.1 (SB10G023050.1), Sb10g010343.1 (SB10G010343.1), Sb10g010340.1 (SB10G010340.1), Sb10g009990.1 (SB10G009990.1), Sb10g009800.1 (SB10G009800.1), Sb10g007920.1 (SB10G007920.1), Sb10g007710.1 (SB10G007710.1), Sb10g007700.1 (SB10G007700.1), Sb10g007060.1 (SB10G007060.1), Sb10g006330.3 (SB10G006330.3), Sb10g006330.2 (SB10G006330.2), Sb10g006330.1 (SB10G006330.1), Sb10g006140.1 (SB10G006140.1), Sb10g004240.1 (SB10G004240.1), Sb10g004230.1 (SB10G004230.1), Sb10g002150.1 (SB10G002150.1), Sb09g028320.2 (SB09G028320.2), Sb09g028320.1 (SB09G028320.1), Sb09g027760.1 (SB09G027760.1), Sb09g026740.1 (SB09G026740.1), Sb09g026310.1 (SB09G026310.1), Sb09g026300.1 (SB09G026300.1), Sb09g026280.1 (SB09G026280.1), Sb09g026270.1 (SB09G026270.1), Sb09g026260.1 (SB09G026260.1), Sb09g026250.1 (SB09G026250.1), Sb09g026240.1 (SB09G026240.1), Sb09g024190.1 (SB09G024190.1), Sb09g023700.1 (SB09G023700.1), Sb09g019210.1 (SB09G019210.1), Sb09g019010.1 (SB09G019010.1), Sb09g006910.1 (SB09G006910.1), Sb09g005510.1 (SB09G005510.1), Sb09g005380.1 (SB09G005380.1), Sb09g005360.1 (SB09G005360.1), Sb08g019890.1 (SB08G019890.1), Sb08g001100.1 (SB08G001100.1), Sb07g028920.1 (SB07G028920.1), Sb07g027910.1 (SB07G027910.1), Sb07g023550.1 (SB07G023550.1), Sb07g021090.1 (SB07G021090.1), Sb07g020120.1 (SB07G020120.1), Sb07g011880.1 (SB07G011880.1), Sb07g004510.1 (SB07G004510.1), Sb07g004500.1 (SB07G004500.1), Sb07g003850.1 (SB07G003850.1), Sb07g002470.1 (SB07G002470.1), Sb07g002380.1 (SB07G002380.1), Sb06g033023.1 (SB06G033023.1), Sb06g030880.1 (SB06G030880.1), Sb06g030820.1 (SB06G030820.1), Sb06g023060.1 (SB06G023060.1), Sb06g022950.1 (SB06G022950.1), Sb06g022940.1 (SB06G022940.1), Sb06g021900.1 (SB06G021900.1), Sb06g020440.1 (SB06G020440.1), Sb06g020400.1 (SB06G020400.1), Sb06g018490.1 (SB06G018490.1), Sb06g018460.1 (SB06G018460.1), Sb06g018240.1 (SB06G018240.1), Sb06g016250.1 (SB06G016250.1), Sb06g002180.1 (SB06G002180.1), Sb05g024890.1 (SB05G024890.1), Sb05g023250.1 (SB05G023250.1), Sb05g023240.1 (SB05G023240.1), Sb05g021920.1 (SB05G021920.1), Sb05g021880.1 (SB05G021880.1), Sb05g021870.1 (SB05G021870.1), Sb05g017280.1 (SB05G017280.1), Sb05g006070.1 (SB05G006070.1), Sb05g005890.1 (SB05G005890.1), Sb05g005880.1 (SB05G005880.1), Sb05g003730.1 (SB05G003730.1), Sb05g002710.1 (SB05G002710.1), Sb05g002700.1 (SB05G002700.1), Sb04g038410.1 (SB04G038410.1), Sb04g036240.1 (SB04G036240.1), Sb04g027470.1 (SB04G027470.1), Sb04g027460.1 (SB04G027460.1), Sb04g027420.1 (SB04G027420.1), Sb04g026870.1 (SB04G026870.1), Sb04g023930.1 (SB04G023930.1), Sb04g023920.1 (SB04G023920.1), Sb04g023530.1 (SB04G023530.1), Sb04g022040.1 (SB04G022040.1), Sb04g021390.1 (SB04G021390.1), Sb04g021026.1 (SB04G021026.1), Sb04g008700.1 (SB04G008700.1), Sb04g007230.1 (SB04G007230.1), Sb04g007220.1 (SB04G007220.1), Sb04g007210.1 (SB04G007210.1), Sb04g005960.1 (SB04G005960.1), Sb04g003400.1 (SB04G003400.1), Sb03g042560.1 (SB03G042560.1), Sb03g040840.1 (SB03G040840.1), Sb03g040830.1 (SB03G040830.1), Sb03g037450.1 (SB03G037450.1), Sb03g037440.1 (SB03G037440.1), Sb03g037420.1 (SB03G037420.1), Sb03g034410.2 (SB03G034410.2), Sb03g034410.1 (SB03G034410.1), Sb03g034130.1 (SB03G034130.1), Sb03g033890.1 (SB03G033890.1), Sb03g033880.1 (SB03G033880.1), Sb03g033870.1 (SB03G033870.1), Sb03g033840.1 (SB03G033840.1), Sb03g033833.1 (SB03G033833.1), Sb03g033830.1 (SB03G033830.1), Sb03g033810.1 (SB03G033810.1), Sb03g032050.1 (SB03G032050.1), Sb03g029080.1 (SB03G029080.1), Sb03g029070.1 (SB03G029070.1), Sb03g029060.1 (SB03G029060.1), Sb03g028200.1 (SB03G028200.1), Sb03g028190.1 (SB03G028190.1), Sb03g027870.1 (SB03G027870.1), Sb03g007940.1 (SB03G007940.1), Sb03g007430.1 (SB03G007430.1), Sb03g006410.1 (SB03G006410.1), Sb03g006390.1 (SB03G006390.1), Sb03g005340.1 (SB03G005340.1), Sb03g004160.1 (SB03G004160.1), Sb03g004150.1 (SB03G004150.1), Sb03g004140.1 (SB03G004140.1), Sb03g004130.1 (SB03G004130.1), Sb03g003760.1 (SB03G003760.1), Sb02g039670.1 (SB02G039670.1), Sb02g038860.1 (SB02G038860.1), Sb02g038560.2 (SB02G038560.2), Sb02g038560.1 (SB02G038560.1), Sb02g036220.1 (SB02G036220.1), Sb02g036210.1 (SB02G036210.1), Sb02g034170.1 (SB02G034170.1), Sb02g034160.1 (SB02G034160.1), Sb02g034150.1 (SB02G034150.1), Sb02g034140.1 (SB02G034140.1), Sb02g034130.1 (SB02G034130.1), Sb02g034120.1 (SB02G034120.1), Sb02g034110.1 (SB02G034110.1), Sb02g034100.1 (SB02G034100.1), Sb02g033580.1 (SB02G033580.1), Sb02g033570.1 (SB02G033570.1), Sb02g030370.1 (SB02G030370.1), Sb02g030060.1 (SB02G030060.1), Sb02g030050.1 (SB02G030050.1), Sb02g030040.1 (SB02G030040.1), Sb02g030030.1 (SB02G030030.1), Sb02g030020.1 (SB02G030020.1), Sb02g026040.1 (SB02G026040.1), Sb02g025070.1 (SB02G025070.1), Sb02g023640.1 (SB02G023640.1), Sb02g023632.1 (SB02G023632.1), Sb02g023380.1 (SB02G023380.1), Sb02g023370.1 (SB02G023370.1), Sb02g023360.1 (SB02G023360.1), Sb02g023350.1 (SB02G023350.1), Sb02g023340.1 (SB02G023340.1), Sb02g022260.1 (SB02G022260.1), Sb02g022240.1 (SB02G022240.1), Sb02g022230.1 (SB02G022230.1), Sb02g011220.1 (SB02G011220.1), Sb02g007260.1 (SB02G007260.1), Sb02g007150.1 (SB02G007150.1), Sb02g007140.1 (SB02G007140.1), Sb02g007110.1 (SB02G007110.1), Sb02g007100.1 (SB02G007100.1), Sb02g007090.1 (SB02G007090.1), Sb02g007080.1 (SB02G007080.1), Sb02g006660.1 (SB02G006660.1), Sb02g006340.1 (SB02G006340.1), Sb02g005940.1 (SB02G005940.1), Sb02g005913.1 (SB02G005913.1), Sb01g047230.1 (SB01G047230.1), Sb01g047220.1 (SB01G047220.1), Sb01g043140.1 (SB01G043140.1), Sb01g042870.2 (SB01G042870.2), Sb01g042870.1 (SB01G042870.1), Sb01g042390.1 (SB01G042390.1), Sb01g039910.1 (SB01G039910.1), Sb01g035890.1 (SB01G035890.1), Sb01g035800.1 (SB01G035800.1), Sb01g033180.1 (SB01G033180.1), Sb01g033060.1 (SB01G033060.1), Sb01g031560.1 (SB01G031560.1), Sb01g031540.1 (SB01G031540.1), Sb01g023280.1 (SB01G023280.1), Sb01g021110.1 (SB01G021110.1), Sb01g020920.1 (SB01G020920.1), Sb01g014390.1 (SB01G014390.1), Sb01g011390.1 (SB01G011390.1), Sb01g010900.1 (SB01G010900.1), Sb01g007640.1 (SB01G007640.1), Sb01g007630.1 (SB01G007630.1), Sb01g007620.1 (SB01G007620.1), Sb01g007610.1 (SB01G007610.1), Sb01g007600.1 (SB01G007600.1), Sb01g007590.1 (SB01G007590.1), Sb01g004580.1 (SB01G004580.1), Sb01g004570.1 (SB01G004570.1), Sb01g004560.1 (SB01G004560.1), Sb01g004100.1 (SB01G004100.1), Sb01g004090.1 (SB01G004090.1), Sb01g002890.1 (SB01G002890.1), Sb01g002870.1 (SB01G002870.1), Sb01g002860.1 (SB01G002860.1), Sb01g001220.1 (SB01G001220.1)
3. dihydrozeatin + UDP-D-glucose => dihydrozeatin-O-glucoside + UDP (EC 2.4.1.-)
   enzyme: UDP-glycosyltransferase, encoded by Sb10g031040.2 (SB10G031040.2), Sb10g031040.1 (SB10G031040.1), Sb10g028810.1 (SB10G028810.1), Sb10g028495.1 (SB10G028495.1), Sb10g025750.1 (SB10G025750.1), Sb10g023120.1 (SB10G023120.1), Sb10g023110.1 (SB10G023110.1), Sb10g023070.1 (SB10G023070.1), Sb10g023060.1 (SB10G023060.1), Sb10g023050.1 (SB10G023050.1), Sb10g010343.1 (SB10G010343.1), Sb10g010340.1 (SB10G010340.1), Sb10g009990.1 (SB10G009990.1), Sb10g009800.1 (SB10G009800.1), Sb10g007920.1 (SB10G007920.1), Sb10g007710.1 (SB10G007710.1), Sb10g007700.1 (SB10G007700.1), Sb10g007060.1 (SB10G007060.1), Sb10g006330.3 (SB10G006330.3), Sb10g006330.2 (SB10G006330.2), Sb10g006330.1 (SB10G006330.1), Sb10g006140.1 (SB10G006140.1), Sb10g004240.1 (SB10G004240.1), Sb10g004230.1 (SB10G004230.1), Sb10g002150.1 (SB10G002150.1), Sb09g028320.2 (SB09G028320.2), Sb09g028320.1 (SB09G028320.1), Sb09g027760.1 (SB09G027760.1), Sb09g026740.1 (SB09G026740.1), Sb09g026310.1 (SB09G026310.1), Sb09g026300.1 (SB09G026300.1), Sb09g026280.1 (SB09G026280.1), Sb09g026270.1 (SB09G026270.1), Sb09g026260.1 (SB09G026260.1), Sb09g026250.1 (SB09G026250.1), Sb09g026240.1 (SB09G026240.1), Sb09g024190.1 (SB09G024190.1), Sb09g023700.1 (SB09G023700.1), Sb09g019210.1 (SB09G019210.1), Sb09g019010.1 (SB09G019010.1), Sb09g006910.1 (SB09G006910.1), Sb09g005510.1 (SB09G005510.1), Sb09g005380.1 (SB09G005380.1), Sb09g005360.1 (SB09G005360.1), Sb08g019890.1 (SB08G019890.1), Sb08g001100.1 (SB08G001100.1), Sb07g028920.1 (SB07G028920.1), Sb07g027910.1 (SB07G027910.1), Sb07g023550.1 (SB07G023550.1), Sb07g021090.1 (SB07G021090.1), Sb07g020120.1 (SB07G020120.1), Sb07g011880.1 (SB07G011880.1), Sb07g004510.1 (SB07G004510.1), Sb07g004500.1 (SB07G004500.1), Sb07g003850.1 (SB07G003850.1), Sb07g002470.1 (SB07G002470.1), Sb07g002380.1 (SB07G002380.1), Sb06g033023.1 (SB06G033023.1), Sb06g030880.1 (SB06G030880.1), Sb06g030820.1 (SB06G030820.1), Sb06g023060.1 (SB06G023060.1), Sb06g022950.1 (SB06G022950.1), Sb06g022940.1 (SB06G022940.1), Sb06g021900.1 (SB06G021900.1), Sb06g020440.1 (SB06G020440.1), Sb06g020400.1 (SB06G020400.1), Sb06g018490.1 (SB06G018490.1), Sb06g018460.1 (SB06G018460.1), Sb06g018240.1 (SB06G018240.1), Sb06g016250.1 (SB06G016250.1), Sb06g002180.1 (SB06G002180.1), Sb05g024890.1 (SB05G024890.1), Sb05g023250.1 (SB05G023250.1), Sb05g023240.1 (SB05G023240.1), Sb05g021920.1 (SB05G021920.1), Sb05g021880.1 (SB05G021880.1), Sb05g021870.1 (SB05G021870.1), Sb05g017280.1 (SB05G017280.1), Sb05g006070.1 (SB05G006070.1), Sb05g005890.1 (SB05G005890.1), Sb05g005880.1 (SB05G005880.1), Sb05g003730.1 (SB05G003730.1), Sb05g002710.1 (SB05G002710.1), Sb05g002700.1 (SB05G002700.1), Sb04g038410.1 (SB04G038410.1), Sb04g036240.1 (SB04G036240.1), Sb04g027470.1 (SB04G027470.1), Sb04g027460.1 (SB04G027460.1), Sb04g027420.1 (SB04G027420.1), Sb04g026870.1 (SB04G026870.1), Sb04g023930.1 (SB04G023930.1), Sb04g023920.1 (SB04G023920.1), Sb04g023530.1 (SB04G023530.1), Sb04g022040.1 (SB04G022040.1), Sb04g021390.1 (SB04G021390.1), Sb04g021026.1 (SB04G021026.1), Sb04g008700.1 (SB04G008700.1), Sb04g007230.1 (SB04G007230.1), Sb04g007220.1 (SB04G007220.1), Sb04g007210.1 (SB04G007210.1), Sb04g005960.1 (SB04G005960.1), Sb04g003400.1 (SB04G003400.1), Sb03g042560.1 (SB03G042560.1), Sb03g040840.1 (SB03G040840.1), Sb03g040830.1 (SB03G040830.1), Sb03g037450.1 (SB03G037450.1), Sb03g037440.1 (SB03G037440.1), Sb03g037420.1 (SB03G037420.1), Sb03g034410.2 (SB03G034410.2), Sb03g034410.1 (SB03G034410.1), Sb03g034130.1 (SB03G034130.1), Sb03g033890.1 (SB03G033890.1), Sb03g033880.1 (SB03G033880.1), Sb03g033870.1 (SB03G033870.1), Sb03g033840.1 (SB03G033840.1), Sb03g033833.1 (SB03G033833.1), Sb03g033830.1 (SB03G033830.1), Sb03g033810.1 (SB03G033810.1), Sb03g032050.1 (SB03G032050.1), Sb03g029080.1 (SB03G029080.1), Sb03g029070.1 (SB03G029070.1), Sb03g029060.1 (SB03G029060.1), Sb03g028200.1 (SB03G028200.1), Sb03g028190.1 (SB03G028190.1), Sb03g027870.1 (SB03G027870.1), Sb03g007940.1 (SB03G007940.1), Sb03g007430.1 (SB03G007430.1), Sb03g006410.1 (SB03G006410.1), Sb03g006390.1 (SB03G006390.1), Sb03g005340.1 (SB03G005340.1), Sb03g004160.1 (SB03G004160.1), Sb03g004150.1 (SB03G004150.1), Sb03g004140.1 (SB03G004140.1), Sb03g004130.1 (SB03G004130.1), Sb03g003760.1 (SB03G003760.1), Sb02g039670.1 (SB02G039670.1), Sb02g038860.1 (SB02G038860.1), Sb02g038560.2 (SB02G038560.2), Sb02g038560.1 (SB02G038560.1), Sb02g036220.1 (SB02G036220.1), Sb02g036210.1 (SB02G036210.1), Sb02g034170.1 (SB02G034170.1), Sb02g034160.1 (SB02G034160.1), Sb02g034150.1 (SB02G034150.1), Sb02g034140.1 (SB02G034140.1), Sb02g034130.1 (SB02G034130.1), Sb02g034120.1 (SB02G034120.1), Sb02g034110.1 (SB02G034110.1), Sb02g034100.1 (SB02G034100.1), Sb02g033580.1 (SB02G033580.1), Sb02g033570.1 (SB02G033570.1), Sb02g030370.1 (SB02G030370.1), Sb02g030060.1 (SB02G030060.1), Sb02g030050.1 (SB02G030050.1), Sb02g030040.1 (SB02G030040.1), Sb02g030030.1 (SB02G030030.1), Sb02g030020.1 (SB02G030020.1), Sb02g026040.1 (SB02G026040.1), Sb02g025070.1 (SB02G025070.1), Sb02g023640.1 (SB02G023640.1), Sb02g023632.1 (SB02G023632.1), Sb02g023380.1 (SB02G023380.1), Sb02g023370.1 (SB02G023370.1), Sb02g023360.1 (SB02G023360.1), Sb02g023350.1 (SB02G023350.1), Sb02g023340.1 (SB02G023340.1), Sb02g022260.1 (SB02G022260.1), Sb02g022240.1 (SB02G022240.1), Sb02g022230.1 (SB02G022230.1), Sb02g011220.1 (SB02G011220.1), Sb02g007260.1 (SB02G007260.1), Sb02g007150.1 (SB02G007150.1), Sb02g007140.1 (SB02G007140.1), Sb02g007110.1 (SB02G007110.1), Sb02g007100.1 (SB02G007100.1), Sb02g007090.1 (SB02G007090.1), Sb02g007080.1 (SB02G007080.1), Sb02g006660.1 (SB02G006660.1), Sb02g006340.1 (SB02G006340.1), Sb02g005940.1 (SB02G005940.1), Sb02g005913.1 (SB02G005913.1), Sb01g047230.1 (SB01G047230.1), Sb01g047220.1 (SB01G047220.1), Sb01g043140.1 (SB01G043140.1), Sb01g042870.2 (SB01G042870.2), Sb01g042870.1 (SB01G042870.1), Sb01g042390.1 (SB01G042390.1), Sb01g039910.1 (SB01G039910.1), Sb01g035890.1 (SB01G035890.1), Sb01g035800.1 (SB01G035800.1), Sb01g033180.1 (SB01G033180.1), Sb01g033060.1 (SB01G033060.1), Sb01g031560.1 (SB01G031560.1), Sb01g031540.1 (SB01G031540.1), Sb01g023280.1 (SB01G023280.1), Sb01g021110.1 (SB01G021110.1), Sb01g020920.1 (SB01G020920.1), Sb01g014390.1 (SB01G014390.1), Sb01g011390.1 (SB01G011390.1), Sb01g010900.1 (SB01G010900.1), Sb01g007640.1 (SB01G007640.1), Sb01g007630.1 (SB01G007630.1), Sb01g007620.1 (SB01G007620.1), Sb01g007610.1 (SB01G007610.1), Sb01g007600.1 (SB01G007600.1), Sb01g007590.1 (SB01G007590.1), Sb01g004580.1 (SB01G004580.1), Sb01g004570.1 (SB01G004570.1), Sb01g004560.1 (SB01G004560.1), Sb01g004100.1 (SB01G004100.1), Sb01g004090.1 (SB01G004090.1), Sb01g002890.1 (SB01G002890.1), Sb01g002870.1 (SB01G002870.1), Sb01g002860.1 (SB01G002860.1), Sb01g001220.1 (SB01G001220.1)
4. trans-zeatin + UDP-D-glucose => trans-zeatin-O-glucoside + UDP (EC 2.4.1.203)
   enzyme: UDP-glycosyltransferase, encoded by Sb10g031040.2 (SB10G031040.2), Sb10g031040.1 (SB10G031040.1), Sb10g028810.1 (SB10G028810.1), Sb10g028495.1 (SB10G028495.1), Sb10g025750.1 (SB10G025750.1), Sb10g023120.1 (SB10G023120.1), Sb10g023110.1 (SB10G023110.1), Sb10g023070.1 (SB10G023070.1), Sb10g023060.1 (SB10G023060.1), Sb10g023050.1 (SB10G023050.1), Sb10g010343.1 (SB10G010343.1), Sb10g010340.1 (SB10G010340.1), Sb10g009990.1 (SB10G009990.1), Sb10g009800.1 (SB10G009800.1), Sb10g007920.1 (SB10G007920.1), Sb10g007710.1 (SB10G007710.1), Sb10g007700.1 (SB10G007700.1), Sb10g007060.1 (SB10G007060.1), Sb10g006330.3 (SB10G006330.3), Sb10g006330.2 (SB10G006330.2), Sb10g006330.1 (SB10G006330.1), Sb10g006140.1 (SB10G006140.1), Sb10g004240.1 (SB10G004240.1), Sb10g004230.1 (SB10G004230.1), Sb10g002150.1 (SB10G002150.1), Sb09g028320.2 (SB09G028320.2), Sb09g028320.1 (SB09G028320.1), Sb09g027760.1 (SB09G027760.1), Sb09g026740.1 (SB09G026740.1), Sb09g026310.1 (SB09G026310.1), Sb09g026300.1 (SB09G026300.1), Sb09g026280.1 (SB09G026280.1), Sb09g026270.1 (SB09G026270.1), Sb09g026260.1 (SB09G026260.1), Sb09g026250.1 (SB09G026250.1), Sb09g026240.1 (SB09G026240.1), Sb09g024190.1 (SB09G024190.1), Sb09g023700.1 (SB09G023700.1), Sb09g019210.1 (SB09G019210.1), Sb09g019010.1 (SB09G019010.1), Sb09g006910.1 (SB09G006910.1), Sb09g005510.1 (SB09G005510.1), Sb09g005380.1 (SB09G005380.1), Sb09g005360.1 (SB09G005360.1), Sb08g019890.1 (SB08G019890.1), Sb08g001100.1 (SB08G001100.1), Sb07g028920.1 (SB07G028920.1), Sb07g027910.1 (SB07G027910.1), Sb07g023550.1 (SB07G023550.1), Sb07g021090.1 (SB07G021090.1), Sb07g020120.1 (SB07G020120.1), Sb07g011880.1 (SB07G011880.1), Sb07g004510.1 (SB07G004510.1), Sb07g004500.1 (SB07G004500.1), Sb07g003850.1 (SB07G003850.1), Sb07g002470.1 (SB07G002470.1), Sb07g002380.1 (SB07G002380.1), Sb06g033023.1 (SB06G033023.1), Sb06g030880.1 (SB06G030880.1), Sb06g030820.1 (SB06G030820.1), Sb06g023060.1 (SB06G023060.1), Sb06g022950.1 (SB06G022950.1), Sb06g022940.1 (SB06G022940.1), Sb06g021900.1 (SB06G021900.1), Sb06g020440.1 (SB06G020440.1), Sb06g020400.1 (SB06G020400.1), Sb06g018490.1 (SB06G018490.1), Sb06g018460.1 (SB06G018460.1), Sb06g018240.1 (SB06G018240.1), Sb06g016250.1 (SB06G016250.1), Sb06g002180.1 (SB06G002180.1), Sb05g024890.1 (SB05G024890.1), Sb05g023250.1 (SB05G023250.1), Sb05g023240.1 (SB05G023240.1), Sb05g021920.1 (SB05G021920.1), Sb05g021880.1 (SB05G021880.1), Sb05g021870.1 (SB05G021870.1), Sb05g017280.1 (SB05G017280.1), Sb05g006070.1 (SB05G006070.1), Sb05g005890.1 (SB05G005890.1), Sb05g005880.1 (SB05G005880.1), Sb05g003730.1 (SB05G003730.1), Sb05g002710.1 (SB05G002710.1), Sb05g002700.1 (SB05G002700.1), Sb04g038410.1 (SB04G038410.1), Sb04g036240.1 (SB04G036240.1), Sb04g027470.1 (SB04G027470.1), Sb04g027460.1 (SB04G027460.1), Sb04g027420.1 (SB04G027420.1), Sb04g026870.1 (SB04G026870.1), Sb04g023930.1 (SB04G023930.1), Sb04g023920.1 (SB04G023920.1), Sb04g023530.1 (SB04G023530.1), Sb04g022040.1 (SB04G022040.1), Sb04g021390.1 (SB04G021390.1), Sb04g021026.1 (SB04G021026.1), Sb04g008700.1 (SB04G008700.1), Sb04g007230.1 (SB04G007230.1), Sb04g007220.1 (SB04G007220.1), Sb04g007210.1 (SB04G007210.1), Sb04g005960.1 (SB04G005960.1), Sb04g003400.1 (SB04G003400.1), Sb03g042560.1 (SB03G042560.1), Sb03g040840.1 (SB03G040840.1), Sb03g040830.1 (SB03G040830.1), Sb03g037450.1 (SB03G037450.1), Sb03g037440.1 (SB03G037440.1), Sb03g037420.1 (SB03G037420.1), Sb03g034410.2 (SB03G034410.2), Sb03g034410.1 (SB03G034410.1), Sb03g034130.1 (SB03G034130.1), Sb03g033890.1 (SB03G033890.1), Sb03g033880.1 (SB03G033880.1), Sb03g033870.1 (SB03G033870.1), Sb03g033840.1 (SB03G033840.1), Sb03g033833.1 (SB03G033833.1), Sb03g033830.1 (SB03G033830.1), Sb03g033810.1 (SB03G033810.1), Sb03g032050.1 (SB03G032050.1), Sb03g029080.1 (SB03G029080.1), Sb03g029070.1 (SB03G029070.1), Sb03g029060.1 (SB03G029060.1), Sb03g028200.1 (SB03G028200.1), Sb03g028190.1 (SB03G028190.1), Sb03g027870.1 (SB03G027870.1), Sb03g007940.1 (SB03G007940.1), Sb03g007430.1 (SB03G007430.1), Sb03g006410.1 (SB03G006410.1), Sb03g006390.1 (SB03G006390.1), Sb03g005340.1 (SB03G005340.1), Sb03g004160.1 (SB03G004160.1), Sb03g004150.1 (SB03G004150.1), Sb03g004140.1 (SB03G004140.1), Sb03g004130.1 (SB03G004130.1), Sb03g003760.1 (SB03G003760.1), Sb02g039670.1 (SB02G039670.1), Sb02g038860.1 (SB02G038860.1), Sb02g038560.2 (SB02G038560.2), Sb02g038560.1 (SB02G038560.1), Sb02g036220.1 (SB02G036220.1), Sb02g036210.1 (SB02G036210.1), Sb02g034170.1 (SB02G034170.1), Sb02g034160.1 (SB02G034160.1), Sb02g034150.1 (SB02G034150.1), Sb02g034140.1 (SB02G034140.1), Sb02g034130.1 (SB02G034130.1), Sb02g034120.1 (SB02G034120.1), Sb02g034110.1 (SB02G034110.1), Sb02g034100.1 (SB02G034100.1), Sb02g033580.1 (SB02G033580.1), Sb02g033570.1 (SB02G033570.1), Sb02g030370.1 (SB02G030370.1), Sb02g030060.1 (SB02G030060.1), Sb02g030050.1 (SB02G030050.1), Sb02g030040.1 (SB02G030040.1), Sb02g030030.1 (SB02G030030.1), Sb02g030020.1 (SB02G030020.1), Sb02g026040.1 (SB02G026040.1), Sb02g025070.1 (SB02G025070.1), Sb02g023640.1 (SB02G023640.1), Sb02g023632.1 (SB02G023632.1), Sb02g023380.1 (SB02G023380.1), Sb02g023370.1 (SB02G023370.1), Sb02g023360.1 (SB02G023360.1), Sb02g023350.1 (SB02G023350.1), Sb02g023340.1 (SB02G023340.1), Sb02g022260.1 (SB02G022260.1), Sb02g022240.1 (SB02G022240.1), Sb02g022230.1 (SB02G022230.1), Sb02g011220.1 (SB02G011220.1), Sb02g007260.1 (SB02G007260.1), Sb02g007150.1 (SB02G007150.1), Sb02g007140.1 (SB02G007140.1), Sb02g007110.1 (SB02G007110.1), Sb02g007100.1 (SB02G007100.1), Sb02g007090.1 (SB02G007090.1), Sb02g007080.1 (SB02G007080.1), Sb02g006660.1 (SB02G006660.1), Sb02g006340.1 (SB02G006340.1), Sb02g005940.1 (SB02G005940.1), Sb02g005913.1 (SB02G005913.1), Sb01g047230.1 (SB01G047230.1), Sb01g047220.1 (SB01G047220.1), Sb01g043140.1 (SB01G043140.1), Sb01g042870.2 (SB01G042870.2), Sb01g042870.1 (SB01G042870.1), Sb01g042390.1 (SB01G042390.1), Sb01g039910.1 (SB01G039910.1), Sb01g035890.1 (SB01G035890.1), Sb01g035800.1 (SB01G035800.1), Sb01g033180.1 (SB01G033180.1), Sb01g033060.1 (SB01G033060.1), Sb01g031560.1 (SB01G031560.1), Sb01g031540.1 (SB01G031540.1), Sb01g023280.1 (SB01G023280.1), Sb01g021110.1 (SB01G021110.1), Sb01g020920.1 (SB01G020920.1), Sb01g014390.1 (SB01G014390.1), Sb01g011390.1 (SB01G011390.1), Sb01g010900.1 (SB01G010900.1), Sb01g007640.1 (SB01G007640.1), Sb01g007630.1 (SB01G007630.1), Sb01g007620.1 (SB01G007620.1), Sb01g007610.1 (SB01G007610.1), Sb01g007600.1 (SB01G007600.1), Sb01g007590.1 (SB01G007590.1), Sb01g004580.1 (SB01G004580.1), Sb01g004570.1 (SB01G004570.1), Sb01g004560.1 (SB01G004560.1), Sb01g004100.1 (SB01G004100.1), Sb01g004090.1 (SB01G004090.1), Sb01g002890.1 (SB01G002890.1), Sb01g002870.1 (SB01G002870.1), Sb01g002860.1 (SB01G002860.1), Sb01g001220.1 (SB01G001220.1)

Genes (215): Sb10g031040.2, Sb10g031040.1, Sb10g028810.1, Sb10g028495.1, Sb10g025750.1, Sb10g023120.1, Sb10g023110.1, Sb10g023070.1, Sb10g023060.1, Sb10g023050.1, Sb10g010343.1, Sb10g010340.1, Sb10g009990.1, Sb10g009800.1, Sb10g007920.1, Sb10g007710.1, Sb10g007700.1, Sb10g007060.1, Sb10g006330.3, Sb10g006330.2, Sb10g006330.1, Sb10g006140.1, Sb10g004240.1, Sb10g004230.1, Sb10g002150.1, Sb09g028320.2, Sb09g028320.1, Sb09g027760.1, Sb09g026740.1, Sb09g026310.1, Sb09g026300.1, Sb09g026280.1, Sb09g026270.1, Sb09g026260.1, Sb09g026250.1, Sb09g026240.1, Sb09g024190.1, Sb09g023700.1, Sb09g019210.1, Sb09g019010.1, Sb09g006910.1, Sb09g005510.1, Sb09g005380.1, Sb09g005360.1, Sb08g019890.1, Sb08g001100.1, Sb07g028920.1, Sb07g027910.1, Sb07g023550.1, Sb07g021090.1, Sb07g020120.1, Sb07g011880.1, Sb07g004510.1, Sb07g004500.1, Sb07g003850.1, Sb07g002470.1, Sb07g002380.1, Sb06g033023.1, Sb06g030880.1, Sb06g030820.1, Sb06g023060.1, Sb06g022950.1, Sb06g022940.1, Sb06g021900.1, Sb06g020440.1, Sb06g020400.1, Sb06g018490.1, Sb06g018460.1, Sb06g018240.1, Sb06g016250.1, Sb06g002180.1, Sb05g024890.1, Sb05g023250.1, Sb05g023240.1, Sb05g021920.1, Sb05g021880.1, Sb05g021870.1, Sb05g017280.1, Sb05g006070.1, Sb05g005890.1, Sb05g005880.1, Sb05g003730.1, Sb05g002710.1, Sb05g002700.1, Sb04g038410.1, Sb04g036240.1, Sb04g027470.1, Sb04g027460.1, Sb04g027420.1, Sb04g026870.1, Sb04g023930.1, Sb04g023920.1, Sb04g023530.1, Sb04g022040.1, Sb04g021390.1, Sb04g021026.1, Sb04g008700.1, Sb04g007230.1, Sb04g007220.1, Sb04g007210.1, Sb04g005960.1, Sb04g003400.1, Sb03g042560.1, Sb03g040840.1, Sb03g040830.1, Sb03g037450.1, Sb03g037440.1, Sb03g037420.1, Sb03g034410.2, Sb03g034410.1, Sb03g034130.1, Sb03g033890.1, Sb03g033880.1, Sb03g033870.1, Sb03g033840.1, Sb03g033833.1, Sb03g033830.1, Sb03g033810.1, Sb03g032050.1, Sb03g029080.1, Sb03g029070.1, Sb03g029060.1, Sb03g028200.1, Sb03g028190.1, Sb03g027870.1, Sb03g007940.1, Sb03g007430.1, Sb03g006410.1, Sb03g006390.1, Sb03g005340.1, Sb03g004160.1, Sb03g004150.1, Sb03g004140.1, Sb03g004130.1, Sb03g003760.1, Sb02g039670.1, Sb02g038860.1, Sb02g038560.2, Sb02g038560.1, Sb02g036220.1, Sb02g036210.1, Sb02g034170.1, Sb02g034160.1, Sb02g034150.1, Sb02g034140.1, Sb02g034130.1, Sb02g034120.1, Sb02g034110.1, Sb02g034100.1, Sb02g033580.1, Sb02g033570.1, Sb02g030370.1, Sb02g030060.1, Sb02g030050.1, Sb02g030040.1, Sb02g030030.1, Sb02g030020.1, Sb02g026040.1, Sb02g025070.1, Sb02g023640.1, Sb02g023632.1, Sb02g023380.1, Sb02g023370.1, Sb02g023360.1, Sb02g023350.1, Sb02g023340.1, Sb02g022260.1, Sb02g022240.1, Sb02g022230.1, Sb02g011220.1, Sb02g007260.1, Sb02g007150.1, Sb02g007140.1, Sb02g007110.1, Sb02g007100.1, Sb02g007090.1, Sb02g007080.1, Sb02g006660.1, Sb02g006340.1, Sb02g005940.1, Sb02g005913.1, Sb01g047230.1, Sb01g047220.1, Sb01g043140.1, Sb01g042870.2, Sb01g042870.1, Sb01g042390.1, Sb01g039910.1, Sb01g035890.1, Sb01g035800.1, Sb01g033180.1, Sb01g033060.1, Sb01g031560.1, Sb01g031540.1, Sb01g023280.1, Sb01g021110.1, Sb01g020920.1, Sb01g014390.1, Sb01g011390.1, Sb01g010900.1, Sb01g007640.1, Sb01g007630.1, Sb01g007620.1, Sb01g007610.1, Sb01g007600.1, Sb01g007590.1, Sb01g004580.1, Sb01g004570.1, Sb01g004560.1, Sb01g004100.1, Sb01g004090.1, Sb01g002890.1, Sb01g002870.1, Sb01g002860.1, Sb01g001220.1

This is the pathway cytokinins-O-glucoside biosynthesis

Identifier: PWY-2902
Pathway class: Cytokinins
Linked pathways: dihydrozeatin-9-N-glucoside -> cytokinins 9-N-glucoside biosynthesis; trans-zeatin -> trans-zeatin biosynthesis; cis-zeatin -> cis-zeatin biosynthesis
Expected taxonomic range: Embryophyta
Evidence: computational
